One subsystem of AGORA2 Coprococcus comes ERR1022290, a genome-scale metabolic model of Coprococcus comes ERR1022290, version 2.01: 8 reactions and 5 genes.

1. acetyl-CoA C-acyltransferase (butanoyl-CoA) (r), EC 2.3.1.16
   Acetyl-CoA + Butanoyl-CoA <-> 3-Oxohexanoyl-CoA + CoA  (cytosol)
   Genes: (ERR1022290.contigs.RAST.CDS.2976 or ERR1022290.contigs.RAST.CDS.2973) or (ERR1022290.contigs.RAST.CDS.2976 or ERR1022290.contigs.RAST.CDS.2973)

2. acetyl-CoA C-acyltransferase (hexanoyl-CoA) (r), EC 2.3.1.16
   Acetyl-CoA + Hexanoyl-CoA (n-C6:0CoA) <-> 3-Oxooctanoyl-CoA + CoA  (cytosol)
   Genes: ERR1022290.contigs.RAST.CDS.2973 or ERR1022290.contigs.RAST.CDS.2976

3. acetyl-CoA C-acyltransferase (octanoyl-CoA) (r), EC 2.3.1.16
   Acetyl-CoA + Octanoyl-CoA (n-C8:0CoA) <-> 3-Oxodecanoyl-CoA + CoA  (cytosol)
   Genes: ERR1022290.contigs.RAST.CDS.2973 or ERR1022290.contigs.RAST.CDS.2976

4. acetyl-CoA C-acyltransferase (decanoyl-CoA) (r), EC 2.3.1.16
   Acetyl-CoA + Decanoyl-CoA (n-C10:0CoA) <-> 3-Oxododecanoyl-CoA + CoA  (cytosol)
   Genes: ERR1022290.contigs.RAST.CDS.2973 or ERR1022290.contigs.RAST.CDS.2976

5. acetyl-CoA C-acyltransferase (dodecanoyl-CoA) (r), EC 2.3.1.16
   Acetyl-CoA + Dodecanoyl-CoA (n-C12:0CoA) <-> 3-Oxotetradecanoyl-CoA + CoA  (cytosol)
   Genes: ERR1022290.contigs.RAST.CDS.2973 or ERR1022290.contigs.RAST.CDS.2976

6. acetyl-CoA C-acyltransferase (tetradecanoyl-CoA) (r), EC 2.3.1.16
   Acetyl-CoA + Tetradecanoyl-CoA (n-C14:0CoA) <-> 3-oxopalmitoyl-CoA(4-) + CoA  (cytosol)
   Genes: ERR1022290.contigs.RAST.CDS.2973 or ERR1022290.contigs.RAST.CDS.2976

7. Acetyl Coenzyme A Acp Transacylase, EC 2.3.1.38
   acyl carrier protein + Acetyl-CoA <-> Acetyl-ACP + CoA  (cytosol)
   Genes: ERR1022290.contigs.RAST.CDS.315 and ERR1022290.contigs.RAST.CDS.308

8. Malonyl Coenzyme A-Acp Transacylase, EC 2.3.1.85
   acyl carrier protein + Malonyl-CoA <-> CoA + Malonyl-[acyl-carrier protein]  (cytosol)
   Genes: ERR1022290.contigs.RAST.CDS.312

Genes: ERR1022290.contigs.RAST.CDS.2976, ERR1022290.contigs.RAST.CDS.2973, ERR1022290.contigs.RAST.CDS.315, ERR1022290.contigs.RAST.CDS.308, ERR1022290.contigs.RAST.CDS.312

Subsystem: Fatty acid oxidation